# ABC transporters - Azoarcus sp. DD4
KEGG pathway azr02010
Organism: Azoarcus sp. DD4 (Prokaryotes > Bacteria > Betaproteobacteria > Azoarcus)
Derived from the reference map by orthology, which does not show that the pathway is active here.
Class: Environmental Information Processing > Membrane transport

The ATP-binding cassette (ABC) transporters form one of the largest known protein families, and are widespread in bacteria, archaea, and eukaryotes. They couple ATP hydrolysis to active transport of a wide variety of substrates such as ions, sugars, lipids, sterols, peptides, proteins, and drugs. The structure of a prokaryotic ABC transporter usually consists of three components; typically two integral membrane proteins each having six transmembrane segments, two peripheral proteins that bind and hydrolyze ATP, and a periplasmic (or lipoprotein) substrate-binding protein. Many of the genes for the three components form operons as in fact observed in many bacterial and archaeal genomes. On the other hand, in a typical eukaryotic ABC transporter, the membrane spanning protein and the ATP-binding protein are fused, forming a multi-domain protein with the membrane-spanning domain (MSD) and the nucleotide-binding domain (NBD).

Interactions and regulation (reference wiring, genes placed by orthology):
* Key: -> activation, -| inhibition, => induced expression, =| repressed expression, --- binding, -+- dissociation, ..> indirect effect, -/- lost interaction, ... state change.
* Sulfate/Thiosulfate is linked to the complex of CJ010_08375 [cysA] + cysW + cysT + CJ010_08390 [cysP] (relation type not given)
* Orthophosphate is linked to the complex of CJ010_08690 [pstB] + pstA + pstC + pstS (relation type not given)
* Tungstate is linked to the complex of CJ010_18275 [tupC] + CJ010_18280 [tupB] + CJ010_24090 [tupA]/CJ010_24150 [tupA] (relation type not given)
* Nitrate/Nitrite/Cyanate is linked to the complex of CJ010_22125 [nrtC]/CJ010_05650 [nrtC] + ntrB + CJ010_22135 [nrtA]/CJ010_05640 [nrtA] (relation type not given)
* Lipopolysaccharide is linked to the complex of CJ010_21795 [wzt] + CJ010_21800 [wzm] (relation type not given)
* Alkanesulfonate is linked to the complex of CJ010_14965 [ssuB]/CJ010_21975 [ssuB] + ssuC/CJ010_21980 [ssuC] + CJ010_14975 [ssuA]/CJ010_14985 [ssuA]/CJ010_21985 [ssuA] (relation type not given)
* L-Glutamate/L-Aspartate is linked to the complex of CJ010_02920 [gltL] + CJ010_02930 [gltJ] + CJ010_02925 [gltK] + CJ010_02935 [gltI] (relation type not given)
* Lipo-oligosaccharide is linked to the complex of CJ010_02290 [nodI] + CJ010_02235 [nodJ] (relation type not given)
* Fe3+ is linked to the complex of CJ010_22180 [afuC]/CJ010_13965 [afuC] + CJ010_22185 [afuB]/CJ010_13960 [afuB] + CJ010_22175 [afuA]/CJ010_13955 [afuA]/CJ010_07265 [afuA] (relation type not given)
* Molybdate is linked to the complex of modC/CJ010_24145 [modC] + modB/CJ010_24165 [modB] + modA (relation type not given)
* L-Amino acid is linked to the complex of CJ010_08355 [aapM] + CJ010_08360 [aapQ] + CJ010_08365 [aapJ] (relation type not given)
* Lipoprotein is linked to the complex of lolD + CJ010_09300 [lolC_E_F] (relation type not given)
* Lipopolysaccharide is linked to the complex of lptB + lptG + lptF (relation type not given)
* Heme is linked to the complex of CJ010_24675 [ccmA] + ccmB + CJ010_24665 [ccmC] (relation type not given)
* Maltose/Maltodextrin is linked to CJ010_12105 [malK] (relation type not given)
* Galactose oligosaccharide/Cyclomaltodextrin/Maltodextrin is linked to CJ010_12105 [malK] (relation type not given)
* L-Valine/L-Leucine/L-Isoleucine is linked to the complex of CJ010_00900 [livF] group (CJ010_00900 [livF], CJ010_15355 [livF], CJ010_15730 [livF], CJ010_01960 [livF], CJ010_20965 [livF], CJ010_02355 [livF], CJ010_06775 [livF], CJ010_07305 [livF], CJ010_22040 [livF], CJ010_12935 [livF], CJ010_12975 [livF], CJ010_22760 [livF], CJ010_18855 [livF]) + CJ010_15735 [livG] group (CJ010_15735 [livG], CJ010_01955 [livG], CJ010_12930 [livG], CJ010_22045 [livG], CJ010_18860 [livG], CJ010_00895 [livG], CJ010_15350 [livG], CJ010_07310 [livG], CJ010_02350 [livG], CJ010_06770 [livG], CJ010_12970 [livG], CJ010_20985 [livG], CJ010_22755 [livG]) + CJ010_22050 [livH] group (CJ010_22050 [livH], CJ010_15735 [livG], CJ010_01955 [livG], CJ010_12930 [livG], CJ010_00915 [livM], CJ010_15345 [livM], CJ010_24065 [livM], CJ010_20975 [livM], CJ010_02345 [livM], CJ010_06765 [livM], CJ010_07315 [livM], CJ010_12965 [livM], CJ010_22750 [livM], CJ010_18865 [livM]) + CJ010_15740 [livH] group (CJ010_22050 [livH], CJ010_15740 [livH], CJ010_18870 [livH], CJ010_00910 [livH], CJ010_01950 [livH], CJ010_15340 [livH], CJ010_24070 [livH], CJ010_20980 [livH], CJ010_07320 [livH], CJ010_02340 [livH], CJ010_06760 [livH], CJ010_12925 [livH], CJ010_12960 [livH], CJ010_22745 [livH]) + CJ010_08590 [livK] group (CJ010_08590 [livK], CJ010_22055 [livK], CJ010_15725 [livK], CJ010_18875 [livK], CJ010_00905 [livK], CJ010_01945 [livK], CJ010_15335 [livK], CJ010_20970 [livK], CJ010_24060 [livK], CJ010_07325 [livK], CJ010_02335 [livK], CJ010_02390 [livK], CJ010_06780 [livK], CJ010_12920 [livK], CJ010_12955 [livK], CJ010_22735 [livK], CJ010_22740 [livK]) (relation type not given)
* Mannitol/D-Sorbitol is linked to CJ010_12105 [malK] (relation type not given)
* D-Methionine is linked to the complex of CJ010_17130 [metN] + CJ010_17135 [metI] + CJ010_17140 [metQ] (relation type not given)
* Urea is linked to the complex of urtE + urtD + urtC + urtB + urtA (relation type not given)
* alpha,alpha-Trehalose/Maltose is linked to the complex of CJ010_12105 [malK] + CJ010_12100 [thuG] + CJ010_12095 [thuF] + CJ010_12090 [thuE] (relation type not given)
* Phospholipid is linked to the complex of CJ010_07725 [mlaF]/CJ010_04930 [mlaF]/CJ010_11825 [mlaF] + CJ010_07730 [mlaE]/CJ010_04935 [mlaE]/CJ010_11820 [mlaE] + CJ010_04950 [mlaC]/CJ010_03715 [mlaC] + mlaD/CJ010_07720 [mlaD]/CJ010_11830 [mlaD] + CJ010_04955 [mlaB] (relation type not given)
* Adenosine/Inosine/Uridine is linked to the complex of CJ010_01340 [bmpA] group (CJ010_01340 [bmpA], CJ010_24885 [bmpA], CJ010_07140 [bmpA], CJ010_14020 [bmpA]) + CJ010_24875 [nupC]/CJ010_14015 [nupC] + CJ010_24865 [nupA]/CJ010_14005 [nupA] + CJ010_24880 [nupB]/CJ010_14010 [nupB] (relation type not given)
* Zinc cation/Manganese/Fe2+ is linked to the complex of CJ010_07470 [troB] + CJ010_07480 [troD] + CJ010_07475 [troC] + CJ010_07465 [troA] (relation type not given)
* AI-2/D-Ribose/D-Xylose is linked to the complex of CJ010_12045 [rbsA] + CJ010_12040 [rbsC] + CJ010_12035 [rbsB] (relation type not given)
* Cobalt ion is linked to the complex of CJ010_14045 [cbiQ] + CJ010_14040 [cbiM] + CJ010_14050 [cbiO] (relation type not given)
* Nickel is linked to the complex of CJ010_14045 [cbiQ] + CJ010_14040 [cbiM] + CJ010_14050 [cbiO] + CJ010_14030 [cbiK] (relation type not given)

Genes:
* CJ010_08390: thiosulfate transporter subunit [K02048]
* CJ010_14445: sulfate transporter subunit [K23163]
* CJ010_11205: sulfate transporter subunit [K23163]
* cysT (CJ010_08385): sulfate ABC transporter permease subunit CysT [K02046]
* cysW (CJ010_08380): sulfate ABC transporter permease subunit CysW [K02047]
* CJ010_08375: sulfate ABC transporter ATP-binding protein [K02045; EC 7.3.2.3]
* CJ010_24090: tungsten ABC transporter substrate-binding protein [K05772]
* CJ010_24150: tungsten ABC transporter permease [K05772]
* CJ010_18280: ABC transporter permease [K05773]
* CJ010_18275: ABC transporter ATP-binding protein [K06857; EC 7.3.2.6]
* CJ010_22135: nitrate ABC transporter substrate-binding protein [K15576]
* CJ010_05640: nitrate transporter [K15576]
* ntrB (CJ010_22130): nitrate ABC transporter, permease protein [K15577]
* ntrB (CJ010_05645): nitrate ABC transporter, permease protein [K15577]
* CJ010_22125: nitrate/sulfonate/bicarbonate ABC transporter ATP-binding protein [K15578; EC 7.3.2.4]
* CJ010_05650: nitrate ABC transporter ATP-binding protein [K15578; EC 7.3.2.4]
* CJ010_14975: aliphatic sulfonate ABC transporter substrate-binding protein [K15553]
* CJ010_14985: sulfonate ABC transporter substrate-binding protein [K15553]
* CJ010_21985: ABC transporter substrate-binding protein [K15553]
* ssuC (CJ010_14970): alkanesulfonate transporter permease subunit [K15554]
* CJ010_21980: ABC transporter permease [K15554]
* CJ010_14965: hypothetical protein [K15555; EC 7.6.2.14]
* CJ010_21975: sulfonate ABC transporter ATP-binding protein [K15555; EC 7.6.2.14]
* modA (CJ010_24130): molybdate ABC transporter substrate-binding protein [K02020]
* modA (CJ010_24170): molybdate ABC transporter substrate-binding protein [K02020]
* modB (CJ010_24125): molybdate ABC transporter permease subunit [K02018]
* CJ010_24165: molybdate ABC transporter permease subunit [K02018]
* modC (CJ010_24120): molybdenum ABC transporter ATP-binding protein [K02017; EC 7.3.2.5]
* CJ010_24145: molybdenum ABC transporter ATP-binding protein [K02017; EC 7.3.2.5]
* CJ010_22175: iron ABC transporter substrate-binding protein [K02012]
* CJ010_13955: Fe(3+) ABC transporter substrate-binding protein [K02012]
* CJ010_07265: iron ABC transporter substrate-binding protein [K02012]
* CJ010_22185: ABC transporter permease [K02011]
* CJ010_13960: iron ABC transporter permease [K02011]
* CJ010_22180: ABC transporter ATP-binding protein [K02010; EC 7.2.2.7]
* CJ010_13965: ABC transporter ATP-binding protein [K02010; EC 7.2.2.7]
* CJ010_12105: ABC transporter [K10111; EC 7.5.2.-]
* CJ010_12090: ABC transporter substrate-binding protein [K10236]
* CJ010_12095: ABC transporter permease [K10237]
* CJ010_12100: sugar ABC transporter permease [K10238]
* CJ010_04950: hypothetical protein [K07323]
* CJ010_03715: hypothetical protein [K07323]
* CJ010_07720: ABC transporter permease [K02067]
* mlaD (CJ010_04940): outer membrane lipid asymmetry maintenance protein MlaD [K02067]
* CJ010_11830: organic solvent ABC transporter substrate-binding protein [K02067]
* CJ010_07730: ABC transporter permease [K02066]
* CJ010_04935: ABC transporter permease [K02066]
* CJ010_11820: ABC transporter permease [K02066]
* CJ010_04955: NTP-binding protein [K07122]
* CJ010_07725: ABC transporter ATP-binding protein [K02065]
* CJ010_04930: ABC transporter ATP-binding protein [K02065]
* CJ010_11825: ABC transporter ATP-binding protein [K02065]
* CJ010_01340: BMP family ABC transporter substrate-binding protein [K07335]
* CJ010_24885: BMP family ABC transporter substrate-binding protein [K07335]
* CJ010_07140: BMP family ABC transporter substrate-binding protein [K07335]
* CJ010_14020: BMP family ABC transporter substrate-binding protein [K07335]
* CJ010_24880: ABC transporter permease [K23535]
* CJ010_14010: sugar ABC transporter permease [K23535]
* CJ010_24875: ABC transporter permease [K23536]
* CJ010_14015: ABC transporter permease [K23536]
* CJ010_24865: ABC transporter ATP-binding protein [K23537]
* CJ010_14005: ABC transporter [K23537]
* CJ010_12035: ABC transporter [K10439]
* CJ010_12040: ribose ABC transporter permease [K10440]
* CJ010_12045: D-xylose ABC transporter ATP-binding protein [K10441; EC 7.5.2.7]
* pstS (CJ010_08675): phosphate ABC transporter substrate-binding protein PstS [K02040]
* pstS (CJ010_02175): phosphate ABC transporter substrate-binding protein PstS [K02040]
* pstC (CJ010_08680): phosphate ABC transporter permease subunit PstC [K02037]
* pstA (CJ010_08685): phosphate ABC transporter, permease protein PstA [K02038]
* CJ010_08690: phosphate ABC transporter ATP-binding protein [K02036; EC 7.3.2.1]
* CJ010_02935: amino acid ABC transporter substrate-binding protein [K10001]
* CJ010_02925: amino acid ABC transporter permease [K10002]
* CJ010_02930: glutamate ABC transporter permease [K10003]
* CJ010_02920: amino acid ABC transporter ATP-binding protein [K10004; EC 7.4.2.1]
* CJ010_08365: amino acid ABC transporter substrate-binding protein [K09969]
* CJ010_08360: hypothetical protein [K09970]
* CJ010_08355: amino acid ABC transporter permease [K09971]
* CJ010_08590: amino acid ABC transporter substrate-binding protein [K01999]
* CJ010_22055: ABC transporter substrate-binding protein [K01999]
* CJ010_15725: branched-chain amino acid ABC transporter substrate-binding protein [K01999]
* CJ010_18875: ABC transporter permease [K01999]
* CJ010_00905: ABC transporter permease [K01999]
* CJ010_01945: branched-chain amino acid ABC transporter substrate-binding protein [K01999]
* CJ010_15335: hypothetical protein [K01999]
* CJ010_20970: ABC transporter permease [K01999]
* CJ010_24060: amino acid ABC transporter substrate-binding protein [K01999]
* CJ010_07325: ABC transporter substrate-binding protein [K01999]
* CJ010_02335: ABC transporter substrate-binding protein [K01999]
* CJ010_02390: branched-chain amino acid ABC transporter substrate-binding protein [K01999]
* CJ010_06780: ABC transporter substrate-binding protein [K01999]
* CJ010_12920: branched-chain amino acid ABC transporter substrate-binding protein [K01999]
* CJ010_12955: ABC transporter substrate-binding protein [K01999]
* CJ010_22735: branched chain amino acid ABC transporter substrate-binding protein [K01999]
* CJ010_22740: branched chain amino acid ABC transporter substrate-binding protein [K01999]
* CJ010_22050: ABC transporter permease [K01997, K01998]
* CJ010_15740: branched-chain amino acid ABC transporter permease [K01997]
* CJ010_18870: branched-chain amino acid ABC transporter permease [K01997]
* CJ010_00910: branched-chain amino acid ABC transporter permease [K01997]
* CJ010_01950: branched-chain amino acid ABC transporter permease [K01997]
* CJ010_15340: branched-chain amino acid ABC transporter permease [K01997]
* CJ010_24070: branched-chain amino acid ABC transporter permease [K01997]
* CJ010_20980: branched-chain amino acid ABC transporter permease [K01997]
* CJ010_07320: branched-chain amino acid ABC transporter permease [K01997]
* CJ010_02340: branched-chain amino acid ABC transporter permease [K01997]
* CJ010_06760: branched-chain amino acid ABC transporter permease [K01997]
* CJ010_12925: branched-chain amino acid ABC transporter permease [K01997]
* CJ010_12960: branched-chain amino acid ABC transporter permease [K01997]
* CJ010_22745: branched-chain amino acid ABC transporter permease [K01997]
* CJ010_15735: metal-dependent hydrolase [K01995, K01998]
* CJ010_01955: metal-dependent hydrolase [K01995, K01998]
* CJ010_12930: metal-dependent hydrolase [K01995, K01998]
* CJ010_00915: branched-chain amino acid ABC transporter permease [K01998]
* CJ010_15345: branched-chain amino acid ABC transporter permease [K01998]
* CJ010_24065: branched-chain amino acid ABC transporter permease [K01998]
* CJ010_20975: branched-chain amino acid ABC transporter permease [K01998]
* CJ010_02345: branched-chain amino acid ABC transporter permease [K01998]
* CJ010_06765: branched-chain amino acid ABC transporter permease [K01998]
* CJ010_07315: branched-chain amino acid ABC transporter permease [K01998]
* CJ010_12965: branched-chain amino acid ABC transporter permease [K01998]
* CJ010_22750: ABC transporter ATP-binding protein [K01998]
* CJ010_18865: branched-chain amino acid ABC transporter permease [K01998]
* CJ010_22045: ABC transporter ATP-binding protein [K01995]
* CJ010_18860: ABC transporter ATP-binding protein [K01995]
* CJ010_00895: ABC transporter ATP-binding protein [K01995]
* CJ010_15350: ABC transporter ATP-binding protein [K01995]
* CJ010_07310: branched-chain amino acid ABC transporter ATP-binding protein [K01995]
* CJ010_02350: ABC transporter ATP-binding protein [K01995]
* CJ010_06770: ABC transporter ATP-binding protein [K01995]
* CJ010_12970: ABC transporter ATP-binding protein [K01995]
* CJ010_20985: ABC transporter ATP-binding protein [K01995]
* CJ010_22755: ABC transporter ATP-binding protein [K01995]
* CJ010_00900: ABC transporter ATP-binding protein [K01996]
* CJ010_15355: ABC transporter ATP-binding protein [K01996]
* CJ010_15730: ABC transporter ATP-binding protein [K01996]
* CJ010_01960: ABC transporter ATP-binding protein [K01996]
* CJ010_20965: ABC transporter ATP-binding protein [K01996]
* CJ010_02355: ABC transporter ATP-binding protein [K01996]
* CJ010_06775: ABC transporter ATP-binding protein [K01996]
* CJ010_07305: ABC transporter ATP-binding protein [K01996]
* CJ010_22040: ABC transporter ATP-binding protein [K01996]
* CJ010_12935: ABC transporter ATP-binding protein [K01996]
* CJ010_12975: ABC transporter ATP-binding protein [K01996]
* CJ010_22760: ABC transporter ATP-binding protein [K01996]
* CJ010_18855: ABC transporter ATP-binding protein [K01996]
* CJ010_17140: metal ABC transporter substrate-binding protein [K02073]
* CJ010_17135: methionine ABC transporter ATP-binding protein [K02072]
* CJ010_17130: ABC transporter [K02071]
* urtA (CJ010_04255): urea ABC transporter substrate-binding protein [K11959]
* urtB (CJ010_04260): urea ABC transporter permease subunit UrtB [K11960]
* urtC (CJ010_04265): urea ABC transporter permease subunit UrtC [K11961]
* urtD (CJ010_04270): urea ABC transporter ATP-binding protein UrtD [K11962]
* urtE (CJ010_04275): urea ABC transporter ATP-binding subunit UrtE [K11963]
* CJ010_07465: manganese transporter [K11707]
* CJ010_07475: manganese transporter [K11708]
* CJ010_07480: zinc ABC transporter permease [K11709]
* CJ010_07470: manganese ABC transporter ATP-binding protein [K11710; EC 7.2.2.5]
* CJ010_14040: cobalamin biosynthesis protein CbiM [K02007]
* CJ010_14045: hypothetical protein [K02008]
* CJ010_14050: cobalt ABC transporter ATP-binding protein [K02006]
* CJ010_14030: cobalt transporter [K10094]
* CJ010_14035: hypothetical protein [K16915]
* CJ010_21800: ABC transporter permease [K09690]
* CJ010_21795: sugar ABC transporter ATP-binding protein [K09691; EC 7.5.2.14]
* CJ010_02235: nodulation protein NodJ [K09694]
* CJ010_02290: nodulation factor ABC transporter ATP-binding protein NodI [K09695]
* CJ010_09300: lipoprotein-releasing system transmembrane subunit LolC [K09808]
* lolD (CJ010_09305): lipoprotein-releasing system ATP-binding protein LolD [K09810; EC 7.6.2.-]
* ccmD (CJ010_24660): heme exporter protein CcmD [K02196]
* CJ010_24665: heme ABC transporter permease [K02195]
* ccmB (CJ010_24670): heme exporter protein CcmB [K02194]
* CJ010_24675: heme ABC exporter ATP-binding protein CcmA [K02193; EC 7.6.2.5]
* lptF (CJ010_18175): LPS export ABC transporter permease LptF [K07091]
* lptG (CJ010_18170): LPS export ABC transporter permease LptG [K11720]
* lptB (CJ010_03395): LPS export ABC transporter ATP-binding protein [K06861; EC 7.5.2.5]
* CJ010_19215: hypothetical protein [K19341]
* CJ010_19220: copper ABC transporter ATP-binding protein [K19340]
* CJ010_04745: cell division protein FtsX [K09811]
* CJ010_04740: cell division ATP-binding protein FtsE [K09812]
* msbA (CJ010_14855): lipid A export permease/ATP-binding protein MsbA [K11085; EC 7.5.2.6]
* msbA (CJ010_21620): lipid A export permease/ATP-binding protein MsbA [K11085; EC 7.5.2.6]
* CJ010_10080: peptidase C39 [K11004]
* CJ010_02960: metal ABC transporter permease [K24821]
* CJ010_04190: multidrug ABC transporter ATP-binding protein [K18893]
* CJ010_04115: type I secretion system permease/ATPase [K12541]
* CJ010_03945: macrolide ABC transporter permease/ATP-binding protein MacB [K05685; EC 7.6.2.-]
* CJ010_14840: ABC transporter [K02471]

Compounds on the reference map, across all species:
Orthophosphate; L-Glutamate; D-Glucose; Heme; Manganese; Glycine; Zinc cation; L-Alanine; L-Lysine; L-Aspartate; Glutathione; Sulfate; L-Arginine; L-Glutamine; L-Serine; Copper; L-Ornithine; L-Phenylalanine; Urea; Nitrite; Sucrose; sn-Glycerol 3-phosphate; D-Fructose; Oligopeptide; Dipeptide; Choline; Glycerol; Biotin; D-Ribose; L-Leucine; Putrescine; L-Histidine; myo-Inositol; N-Acetyl-D-glucosamine; L-Proline; L-Amino acid; D-Mannose; Cobalt ion; D-Xylose; L-Valine; Cellobiose; L-Threonine; Maltose; Adenosine; Lactose; Nitrate; Taurine; Riboflavin; L-Arabinose; HCO3-; Nickel; Inosine; Uridine; Spermidine; Thiosulfate; Deoxyguanosine; D-Galacturonate; Lipopolysaccharide; Thiamine; Xylitol; Guanosine; Mannitol; L-Isoleucine; 5-Aminolevulinate; Pectate; Cytidine; Carnitine; L-Cystine; Raffinose; Erythritol; Deoxyuridine; Deoxyadenosine; Betaine; D-Sorbitol; D-Methionine; Phospholipid; Deoxycytidine; Choline sulfate; Cyclomaltodextrin; alpha,alpha-Trehalose; Orthophosphoric monoester; Hydroxyproline; Inositol 1-phosphate; 4-Trimethylammoniobutanoate; 4-Amino-5-hydroxymethyl-2-methylpyrimidine; Sodium cation; Cyanate; D-Allose; Phthalate; Xylobiose; Bacitracin; Chitobiose; Nopaline; D-Rhamnose; Xanthosine; Lipoprotein; Maltotriose; Maltodextrin; Oleandomycin; Isomaltotriose; Digalacturonate; 2-Aminoethylphosphonate; Galactose oligosaccharide; Methyl beta-D-galactoside; (E)-4-(Trimethylammonio)but-2-enoate; Octopine; Ciprofloxacin; Melibiose; Deoxyinosine; Vitamin B12; Fe(III)hydroxamate; Fe(III)dicitrate; Fe-enterobactin; Molybdate; Norfloxacin; Capsular polysaccharide; Lipo-oligosaccharide; Teichoic acid; Hemine; Sparfloxacin; Moxifloxacin; Polymyxin B; Colistin sulfate; Fe2+; Fe3+; Alkanesulfonate; Coelichelin; AI-2; Mannopine; Nickel(2+); N-Formyl-4-amino-5-aminomethyl-2-methylpyrimidine; alpha-1,5-L-Arabinobiose; alpha-1,5-L-Arabinotriose; alpha-1,5-L-Arabinotetraose; Aldotetraouronic acid; Tungstate; D-Galactofuranose; S-Methyl-L-cysteine; Maltotetraose
